Adenosylcobalamin biosynthesis in Streptomyces himastatinicus ATCC 53653

Class: Cofactor biosynthesis. Proteins placed by automatic annotation (unreviewed entries).

Sub-pathway: adenosylcobalamin from cob(II)yrinate a,c-diamide
Step 2 of 7: corrinoid adenosyltransferase (EC 2.5.1.17). Genes: SSOG_02898 (D9WEE5)
  2 cob(II)yrinate a,c diamide + reduced [electron-transfer flavoprotein] + 2 ATP = 2 adenosylcob(III)yrinate a,c-diamide + 2 triphosphate + oxidized [electron-transfer flavoprotein] + 3 H(+) [RHEA:11528]
  2 cob(II)alamin + reduced [electron-transfer flavoprotein] + 2 ATP = 2 adenosylcob(III)alamin + 2 triphosphate + oxidized [electron-transfer flavoprotein] + 3 H(+) [RHEA:28671]
Step 5 of 7: adenosylcobinamide-phosphate guanylyltransferase (EC 2.7.7.62); adenosylcobinamide kinase (EC 2.7.1.156). Genes: SSOG_06485 (D9W8Y9)
  adenosylcob(III)inamide phosphate + GTP + H(+) = adenosylcob(III)inamide-GDP + diphosphate [RHEA:22712]
  adenosylcob(III)inamide + GTP = adenosylcob(III)inamide phosphate + GDP + H(+) [RHEA:15765]
  adenosylcob(III)inamide + ATP = adenosylcob(III)inamide phosphate + ADP + H(+) [RHEA:15769]
Step 7 of 7: adenosylcobinamide-GDP ribazoletransferase (EC 2.7.8.26). Genes: cobS (SSOG_06482, D9W8Y6)
  alpha-ribazole 5'-phosphate + adenosylcob(III)inamide-GDP = adenosylcob(III)alamin 5'-phosphate + GMP + H(+) [RHEA:23560]
  alpha-ribazole + adenosylcob(III)inamide-GDP = adenosylcob(III)alamin + GMP + H(+) [RHEA:16049]

Not placed at a step:
Other members. Genes: SSOG_00413 (D9W9L3), SSOG_00414 (D9W9L4), SSOG_00415 (D9W9L5), SSOG_00417 (D9W9L7), SSOG_00418 (D9W9L8), cobQ (SSOG_06839, D9WC77), cobD (SSOG_06840, D9WC78), SSOG_01630 (D9WQU1)
